Organism: Mus musculus (translated from human by orthology)
Evidence: text mining, prediction, high-throughput screens or automatic expansion of pathway diagrams; not curated as such by hand

Text-mined or predicted regulation:
Transcription factors without a cited paper, each regulates transcription of [this gene product]: E2f4, Esr1, Ets1, Mitf, Stat1 [PAZAR, DoRothEA confidence D]; Pax6 [ReMap, DoRothEA confidence D]

Target: Slc7a6os
Identifier: Q7TPE5
Protein name: Probable RNA polymerase II nuclear localization protein SLC7A6OS